Organism: Paracoccidioides lutzii. Proteins placed by automatic annotation (unreviewed entries).

Member: ribonucleoside-diphosphate reductase (EC 1.17.4.1). Genes: PAAG_07682 (C1HAM8)
  a 2'-deoxyribonucleoside 5'-diphosphate + [thioredoxin]-disulfide + H2O = a ribonucleoside 5'-diphosphate + [thioredoxin]-dithiol [RHEA:23252]

Pathway: DNA replication (genetic information processing) in Paracoccidioides lutzii.
